Riboflavin metabolism - Thermus brockianus
KEGG pathway tbc00740
Organism: Thermus brockianus (Prokaryotes > Bacteria > Deinococcota > Thermus)
Genes are placed on KEGG's reference pathway by orthology. The organism may not use every step.
Class: Metabolism > Metabolism of cofactors and vitamins

Riboflavin biosynthesis, plants and bacteria, GTP => riboflavin/FMN/FAD (module M00125, partly present):
1) GTP => 2,5-Diamino-6-(5-phospho-D-ribosylamino)pyrimidin-4(3H)-one. GTP + 4 H2O <=> Formate + 2,5-Diamino-6-(5-phospho-D-ribosylamino)pyrimidin-4(3H)-one + 2 Orthophosphate (R00425, EC 3.5.4.25). Catalysed by 3,4-dihydroxy 2-butanone 4-phosphate synthase / GTP cyclohydrolase II: A0O31_00253.
2) 2,5-Diamino-6-(5-phospho-D-ribosylamino)pyrimidin-4(3H)-one => 5-Amino-6-(5'-phosphoribosylamino)uracil. 2,5-Diamino-6-(5-phospho-D-ribosylamino)pyrimidin-4(3H)-one + H2O <=> 5-Amino-6-(5'-phosphoribosylamino)uracil + Ammonia (R03459, EC 3.5.4.26). Catalysed by diaminohydroxyphosphoribosylaminopyrimidine deaminase / 5-amino-6-(5-phosphoribosylamino)uracil reductase: A0O31_00255.
3) 5-Amino-6-(5'-phosphoribosylamino)uracil => 5-Amino-6-(5'-phospho-D-ribitylamino)uracil. 5-Amino-6-(5'-phospho-D-ribitylamino)uracil + NADP+ <=> 5-Amino-6-(5'-phosphoribosylamino)uracil + NADPH + H+ (R03458, EC 1.1.1.193). Catalysed by diaminohydroxyphosphoribosylaminopyrimidine deaminase / 5-amino-6-(5-phosphoribosylamino)uracil reductase: A0O31_00255.
4) 5-Amino-6-(5'-phospho-D-ribitylamino)uracil => 5-Amino-6-(1-D-ribitylamino)uracil. Reaction R07280. No gene is listed for this step.
5) New starting compound: D-Ribulose 5-phosphate => L-3,4-Dihydroxybutan-2-one 4-phosphate. D-Ribulose 5-phosphate <=> L-3,4-Dihydroxybutan-2-one 4-phosphate + Formate (R07281, EC 4.1.99.12). Catalysed by 3,4-dihydroxy 2-butanone 4-phosphate synthase / GTP cyclohydrolase II: A0O31_00253.
6) 5-Amino-6-(1-D-ribitylamino)uracil + L-3,4-Dihydroxybutan-2-one 4-phosphate => 6,7-Dimethyl-8-(D-ribityl)lumazine. 5-Amino-6-(1-D-ribitylamino)uracil + L-3,4-Dihydroxybutan-2-one 4-phosphate <=> 6,7-Dimethyl-8-(D-ribityl)lumazine + 2 H2O + Orthophosphate (R04457, EC 2.5.1.78). Catalysed by 6,7-dimethyl-8-ribityllumazine synthase: ribH (A0O31_00720).
7) 6,7-Dimethyl-8-(D-ribityl)lumazine => Riboflavin. 2 6,7-Dimethyl-8-(D-ribityl)lumazine <=> Riboflavin + 5-Amino-6-(1-D-ribitylamino)uracil (R00066, EC 2.5.1.9). Catalysed by riboflavin synthase: A0O31_00254.
8) Riboflavin => FMN. ATP + Riboflavin <=> ADP + FMN (R00549, EC 2.7.1.26). Catalysed by riboflavin kinase / FMN adenylyltransferase: A0O31_01689.
9) FMN => FAD. ATP + FMN <=> Diphosphate + FAD (R00161, EC 2.7.7.2). Catalysed by riboflavin kinase / FMN adenylyltransferase: A0O31_01689.

Further reactions:
* FMN => Riboflavin. FMN + H2O <=> Riboflavin + Orthophosphate (R00548, EC 3.1.3.2). Catalysed by tartrate-resistant acid phosphatase type 5: A0O31_01534.
* FMN => Reduced FMN. Reduced FMN + NAD+ <=> FMN + NADH + H+ (R05705, EC 1.5.1.36). Catalysed by flavin reductase (NADH): A0O31_00118.
* Dimethylallyl phosphate + Reduced FMN => Prenylated FMNH2. Dimethylallyl phosphate + Reduced FMN <=> Prenylated FMNH2 + Orthophosphate (R11225, EC 2.5.1.129). Catalysed by flavin prenyltransferase: A0O31_01377.
* Riboflavin => Reduced riboflavin. Reduced riboflavin + NAD+ <=> Riboflavin + NADH + H+ (R09750, EC 1.5.1.36). Catalysed by flavin reductase (NADH): A0O31_00118.
* FAD => FADH2. FADH2 + NAD+ <=> FAD + NADH + H+ (R09748, EC 1.5.1.36). Catalysed by flavin reductase (NADH): A0O31_00118.
* Dimethylallyl diphosphate => Dimethylallyl phosphate. Dimethylallyl diphosphate + H2O <=> Dimethylallyl phosphate + Orthophosphate (R12896, EC 3.6.1.-). Catalysed by ADP-ribose diphosphatase: A0O31_01690, A0O31_00138.
